Organism: Anthoceros agrestis
Source: MapMan bin assignment (PLAZA 5.0)

Subgroup 1 (2):
AagrBONN_evm.TU.Sc2ySwM_228.2623, AagrBONN_evm.TU.Sc2ySwM_117.1267

Subgroup 2 (1):
AagrBONN_evm.TU.Sc2ySwM_228.1084

MapMan bin: Cell cycle organisation > cell cycle control > cyclin-dependent regulation > cyclin-dependent protein kinase inhibitor activities
Identifier: 13.1.1.3
Parent bin: Cell cycle organisation > cell cycle control > cyclin-dependent regulation
Child terms with annotated genes: Cell cycle organisation > cell cycle control > cyclin-dependent regulation > cyclin-dependent protein kinase inhibitor activities > inhibitor (KRP/ICK) (2); Cell cycle organisation > cell cycle control > cyclin-dependent regulation > cyclin-dependent protein kinase inhibitor activities > inhibitor (SIM) (1)
